Ribosome 30S subunit in Cereibacter sphaeroides KD131 KCTC 12085

Genome GCF_000021005.1 (Alphaproteobacteria); 21 of 21 orthologous groups present.

- RpsA, Ribosomal protein S1 (COG0539): RSKD131_RS18250 (WP_009564251.1, 561 aa)
- RpsB, Ribosomal protein S2 (COG0052): RSKD131_RS05285 (WP_002719944.1, 253 aa)
- RpsC, Ribosomal protein S3 (COG0092): RSKD131_RS00100 (WP_002722498.1, 238 aa)
- RpsD, Ribosomal protein S4 or related protein (COG0522): RSKD131_RS02915 (WP_002719445.1, 206 aa)
- RpsE, Ribosomal protein S5 (COG0098): RSKD131_RS00155 (WP_002722522.1, 187 aa)
- RpsF, Ribosomal protein S6 (COG0360): RSKD131_RS07120 (WP_002720282.1, 135 aa)
- RpsG, Ribosomal protein S7 (COG0049): RSKD131_RS00050 (WP_002722484.1, 156 aa)
- RpsH, Ribosomal protein S8 (COG0096): RSKD131_RS00140 (WP_002722516.1, 132 aa)
- RpsI, Ribosomal protein S9 (COG0103): RSKD131_RS06395 (WP_002720163.1, 160 aa)
- RpsJ, Ribosomal protein S10 (COG0051): RSKD131_RS00065 (WP_002722490.1, 102 aa)
- RpsK, Ribosomal protein S11 (COG0100): RSKD131_RS00185 (WP_002722534.1, 129 aa)
- RpsL, Ribosomal protein S12 (COG0048): RSKD131_RS00045 (WP_015921890.1, 123 aa)
- RpsM, Ribosomal protein S13 (COG0099): RSKD131_RS00180 (WP_002722532.1, 122 aa)
- RpsN, Ribosomal protein S14 (COG0199): RSKD131_RS00135 (WP_002722514.1, 101 aa)
- RpsO, Ribosomal protein S15P/S13E (COG0184): RSKD131_RS12175 (WP_002721510.1, 89 aa)
- RpsP, Ribosomal protein S16 (COG0228): RSKD131_RS11850 (WP_009563092.1, 116 aa)
- RpsQ, Ribosomal protein S17 (COG0186): RSKD131_RS00115 (WP_002722502.1, 80 aa)
- RpsR, Ribosomal protein S18 (COG0238): RSKD131_RS07125 (WP_219731196.1, 83 aa)
- RpsS, Ribosomal protein S19 (COG0185): RSKD131_RS00090 (WP_002722496.1, 92 aa)
- RpsT, Ribosomal protein S20 (COG0268): RSKD131_RS13330 (WP_002721915.1, 92 aa)
- RpsU, Ribosomal protein S21 (COG0828): RSKD131_RS10060 (WP_002720900.1, 68 aa)
